One subsystem of 651561.15 (emmamglass/ProbioticsAndWomensHealth), a genome-scale metabolic model of Chryseobacterium arthrosphaerae: 5 reactions and 4 genes.
The model file names no subsystems; reactions are grouped by the subsystem or pathway that their identifiers have in BiGG, VMH, KEGG or MetaCyc, so a group may be only a fragment of its pathway.
The model names genes by KEGG entries, such as ngv:CDO52_07320. These are probably homologs, not this organism's own genes.

1. 3-hydroxy-5-methylhex-4-enoyl-CoA hydro-lyase, EC 4.2.1.-, 4.2.1.17
   (2E)-5-Methylhexa-2,4-dienoyl-CoA + H2O <-> 3-Hydroxy-5-methylhex-4-enoyl-CoA  (cytosol)
   Genes: ngv:CDO52_07320

2. 3-hydroxy-5-methylhex-4-enoyl-CoA:NAD+ oxidoreductase, EC 1.1.1.35
   3-Hydroxy-5-methylhex-4-enoyl-CoA + NAD <-> 5-Methyl-3-oxo-4-hexenoyl-CoA + NADH + H+  (cytosol)
   Genes: ngv:CDO52_07320

3. 3-methylcrotonyl-CoA:acetyl-CoA C-acyltransferase, EC 2.3.1.-, 2.3.1.16
   5-Methyl-3-oxo-4-hexenoyl-CoA + CoA <-> Dimethylacryloyl-CoA + Acetyl-CoA  (cytosol)
   Genes: carh:EGY05_00540 or carh:EGY05_07810

4. 7-methyl-3-oxo-6-octenoyl-CoA:acetyl-CoA C-acyltransferase, EC 2.3.1.-, 2.3.1.16
   7-Methyl-3-oxo-6-octenoyl-CoA + CoA <-> 5-Methylhex-4-enoyl-CoA + Acetyl-CoA  (cytosol)
   Genes: carh:EGY05_00540 or carh:EGY05_07810

5. 3-Hydroxy-3-(4-Methylpent-3-En-1-Yl)Glutaryl-Coa Acetate-Lyase (7-Methyl-3-Oxooct-6-Enoyl-Coa-Forming), EC 4.1.3.26, 4.1.3.4
   3-Hydroxy-3-(4-methylpent-3-en-1-yl)glutaryl-CoA <-> 7-Methyl-3-oxo-6-octenoyl-CoA + Acetate  (cytosol)
   Genes: carh:EGY05_22325

Subsystem: Geraniol degradation